A KEGG organism pathway
Organism: Winslowiella toletana (Prokaryotes > Bacteria > Enterobacteria > Winslowiella)
Derived from the reference map by orthology, which does not show that the pathway is active here.

[Reaction sequence 1]
(1) L-Aspartate => 4-Phospho-L-aspartate. ATP + L-Aspartate <=> ADP + 4-Phospho-L-aspartate (R00480, EC 2.7.2.4). Catalysed by aspartate kinase: lysC (RIN69_20805); bifunctional aspartokinase / homoserine dehydrogenase 1: thrA (RIN69_03540); bifunctional aspartokinase / homoserine dehydrogenase 2: RIN69_21610.
(2) 4-Phospho-L-aspartate => L-Aspartate 4-semialdehyde. L-Aspartate 4-semialdehyde + Orthophosphate + NADP+ <=> 4-Phospho-L-aspartate + NADPH + H+ (R02291, EC 1.2.1.11). Catalysed by aspartate-semialdehyde dehydrogenase: asd (RIN69_01440).
(3) L-Aspartate 4-semialdehyde <=> L-Homoserine. L-Homoserine + NAD+ <=> L-Aspartate 4-semialdehyde + NADH + H+ (R01773, EC 1.1.1.3). Catalysed by bifunctional aspartokinase / homoserine dehydrogenase 1: thrA; bifunctional aspartokinase / homoserine dehydrogenase 2: RIN69_21610. Alternatively: L-Homoserine + NADP+ <=> L-Aspartate 4-semialdehyde + NADPH + H+ (R01775, EC 1.1.1.3). Catalysed by bifunctional aspartokinase / homoserine dehydrogenase 1: thrA; bifunctional aspartokinase / homoserine dehydrogenase 2: RIN69_21610.
(4) L-Homoserine => O-Phospho-L-homoserine. ATP + L-Homoserine <=> ADP + O-Phospho-L-homoserine (R01771, EC 2.7.1.39). Catalysed by homoserine kinase: thrB (RIN69_03545).
(5) O-Phospho-L-homoserine => L-Threonine. O-Phospho-L-homoserine + H2O <=> L-Threonine + Orthophosphate (R01466, EC 4.2.3.1). Catalysed by threonine synthase: thrC (RIN69_03550).

[Reaction sequence 2]
(1) 3-Phospho-D-glycerate <=> 3-Phosphonooxypyruvate. 3-Phospho-D-glycerate + NAD+ <=> 3-Phosphonooxypyruvate + NADH + H+ (R01513, EC 1.1.1.95). Catalysed by D-3-phosphoglycerate dehydrogenase / 2-oxoglutarate reductase: serA (RIN69_18315).
(2) 3-Phosphonooxypyruvate <=> O-Phospho-L-serine. O-Phospho-L-serine + 2-Oxoglutarate <=> 3-Phosphonooxypyruvate + L-Glutamate (R04173, EC 2.6.1.52). Catalysed by phosphoserine aminotransferase: serC (RIN69_08255).
(3) O-Phospho-L-serine => L-Serine. O-Phospho-L-serine + H2O <=> L-Serine + Orthophosphate (R00582, EC 3.1.3.3). Catalysed by phosphoserine phosphatase: serB (RIN69_03355).

[Reaction sequence 3]
(1) Choline => Betaine aldehyde. Choline + Acceptor <=> Betaine aldehyde + Reduced acceptor (R01025, EC 1.1.99.1). Catalysed by choline dehydrogenase: betA (RIN69_10945).
(2) Betaine aldehyde => Betaine. Betaine aldehyde + NAD+ + H2O <=> Betaine + NADH + 2 H+ (R02565, EC 1.2.1.8). Catalysed by betaine-aldehyde dehydrogenase: betB (RIN69_10940). Alternatively: Betaine aldehyde + NADP+ + H2O <=> Betaine + NADPH + 2 H+ (R02566, EC 1.2.1.8). Catalysed by betaine-aldehyde dehydrogenase: betB.

[Reaction sequence 4]
(1) Glycine + Lipoylprotein <=> [Protein]-S8-aminomethyldihydrolipoyllysine + CO2 (R03425, EC 1.4.4.2). Catalysed by glycine cleavage system P protein (glycine dehydrogenase): gcvP (RIN69_18265).
(2) [Protein]-S8-aminomethyldihydrolipoyllysine + Tetrahydrofolate <=> Dihydrolipoylprotein + 5,10-Methylenetetrahydrofolate + Ammonia (R04125, EC 2.1.2.10). Catalysed by glycine cleavage system T protein (aminomethyltransferase): gcvT (RIN69_18275).
(3) Dihydrolipoylprotein => Lipoylprotein. Dihydrolipoylprotein + NAD+ <=> Lipoylprotein + NADH + H+ (R03815, EC 1.8.1.4). Catalysed by dihydrolipoyl dehydrogenase: lpdA (RIN69_04270).
(4) From the substrate of step 2: Glycine + Tetrahydrofolate => Ammonia + 5,10-Methylenetetrahydrofolate. Glycine + Tetrahydrofolate + NAD+ <=> 5,10-Methylenetetrahydrofolate + Ammonia + CO2 + NADH + H+ (R01221, EC 1.4.1.27). Catalysed by glycine cleavage system P protein (glycine dehydrogenase): gcvP; dihydrolipoyl dehydrogenase: lpdA; glycine cleavage system T protein (aminomethyltransferase): gcvT; glycine cleavage system H protein: gcvH (RIN69_18270).

[Further reactions]
L-Aspartate 4-semialdehyde => L-2,4-Diaminobutanoate. L-Glutamate + L-Aspartate 4-semialdehyde <=> 2-Oxoglutarate + L-2,4-Diaminobutanoate (R06977, EC 2.6.1.76). Catalysed by diaminobutyrate-2-oxoglutarate transaminase: RIN69_11260.
Glycine <=> L-Serine. 5,10-Methylenetetrahydrofolate + Glycine + H2O <=> Tetrahydrofolate + L-Serine (R00945, EC 2.1.2.1). Catalysed by glycine hydroxymethyltransferase: glyA (RIN69_16795).
L-Serine => Pyruvate. L-Serine <=> Pyruvate + Ammonia (R00220, EC 4.3.1.17, 4.3.1.19). Catalysed by L-serine dehydratase: sdaA (RIN69_12940); threonine dehydratase: ilvA (RIN69_21455).
L-2,4-Diaminobutanoate => 1,3-Diaminopropane. L-2,4-Diaminobutanoate <=> 1,3-Diaminopropane + CO2 (R07650, EC 4.1.1.86). Catalysed by L-2,4-diaminobutyrate decarboxylase: RIN69_11265.
L-Threonine <=> Glycine. L-Threonine <=> Glycine + Acetaldehyde (R00751, EC 4.1.2.48). Catalysed by threonine aldolase: ltaE (RIN69_08140).
Glycine <=> L-2-Amino-3-oxobutanoic acid. Acetyl-CoA + Glycine <=> CoA + L-2-Amino-3-oxobutanoic acid (R00371, EC 2.3.1.29). Catalysed by glycine C-acetyltransferase: kbl (RIN69_21790).
Glycine <=> L-Allothreonine. L-Allothreonine <=> Glycine + Acetaldehyde (R06171, EC 4.1.2.48). Catalysed by threonine aldolase: ltaE.
L-Allothreonine => L-2-Amino-3-oxobutanoic acid. L-Allothreonine + NADP+ <=> L-2-Amino-3-oxobutanoic acid + NADPH + H+ (R10851, EC 1.1.1.381). Catalysed by 3-hydroxy acid dehydrogenase / malonic semialdehyde reductase: ydfG (RIN69_11180).
L-Threonine => 2-Oxobutanoate. L-Threonine <=> 2-Oxobutanoate + Ammonia (R00996, EC 4.3.1.19). Catalysed by threonine dehydratase: ilvA.
L-Threonine => L-2-Amino-3-oxobutanoic acid. L-Threonine + NAD+ <=> L-2-Amino-3-oxobutanoic acid + NADH + H+ (R01465, EC 1.1.1.103). Catalysed by threonine 3-dehydrogenase: tdh (RIN69_21785).
L-Serine => Phosphatidylserine. CDP-diacylglycerol + L-Serine <=> CMP + Phosphatidylserine (R01800, EC 2.7.8.8). Catalysed by CDP-diacylglycerol---serine O-phosphatidyltransferase: pssA (RIN69_17415).
L-Serine => L-Tryptophan. L-Serine + Indoleglycerol phosphate <=> L-Tryptophan + D-Glyceraldehyde 3-phosphate + H2O (R02722, EC 4.2.1.20). Catalysed by tryptophan synthase alpha chain: trpA (RIN69_12545); tryptophan synthase beta chain: trpB (RIN69_12540).
D-Glycerate <=> Hydroxypyruvate. D-Glycerate + NAD+ <=> Hydroxypyruvate + NADH + H+ (R01388, EC 1.1.1.81). Catalysed by glyoxylate/hydroxypyruvate/2-ketogluconate reductase: ghrB (RIN69_00085); glyoxylate/hydroxypyruvate reductase: ghrA (RIN69_09840).
D-Glycerate <=> Hydroxypyruvate. D-Glycerate + NADP+ <=> Hydroxypyruvate + NADPH + H+ (R01392, EC 1.1.1.79, 1.1.1.81). Catalysed by glyoxylate/hydroxypyruvate/2-ketogluconate reductase: ghrB; glyoxylate/hydroxypyruvate reductase: ghrA.
D-Glycerate => 2-Phospho-D-glycerate. D-Glycerate + ATP <=> 2-Phospho-D-glycerate + ADP (R08572, EC 2.7.1.165). Catalysed by glycerate 2-kinase: RIN69_17855.
2-Phospho-D-glycerate <=> 3-Phospho-D-glycerate (R01518, EC 5.4.2.11). Catalysed by 2,3-bisphosphoglycerate-dependent phosphoglycerate mutase: gpmA (RIN69_07415); 2,3-bisphosphoglycerate-dependent phosphoglycerate mutase: gpmB (RIN69_03510).

The pathway described above: Glycine, serine and threonine metabolism - Winslowiella toletana
KEGG pathway eto00260
Class: Metabolism > Amino acid metabolism

[Modules complete in this genome]
Serine biosynthesis, glycerate-3P => serine (M00020)
Threonine biosynthesis, aspartate => homoserine => threonine (M00018)
Betaine biosynthesis, choline => betaine (M00555)
Glycine cleavage system (M00621)
